One subsystem of SRR22360824_bin.21 (ParkinsonLab/Chicken_microbiome), a genome-scale metabolic model of Candidatus Gallimonas gallistercoris: 33 reactions and 11 genes.

1. Butanoate:CoA ligase (AMP-forming), EC 6.2.1.2, 6.2.1.3
   ATP + CoA + Butyrate -> H+ + AMP + PPi + Butyryl-CoA  (cytosol)
   Genes: k141_203966_5464_3485

2. Palmitate:CoA ligase (AMP-forming), EC 6.2.1.2, 6.2.1.3
   ATP + CoA + Palmitate -> H+ + AMP + PPi + Palmitoyl-CoA  (cytosol)
   Genes: k141_45573_7789_8850

3. FACOAL140(ISO), EC 6.2.1.2, 6.2.1.3
   ATP + CoA + fa1 -> AMP + PPi + fa1coa  (cytosol)
   Genes: k141_40304_6482_5022

4. FACOAL150(anteiso), EC 6.2.1.2, 6.2.1.3
   ATP + CoA + fa4 -> AMP + PPi + fa4coa  (cytosol)
   Genes: k141_40304_6482_5022

5. FACOAL150(ISO), EC 6.2.1.2, 6.2.1.3
   ATP + CoA + fa3 -> AMP + PPi + fa3coa  (cytosol)
   Genes: k141_40304_6482_5022

6. FACOAL160(ISO), EC 6.2.1.2, 6.2.1.3
   ATP + CoA + fa6 -> AMP + PPi + fa6coa  (cytosol)
   Genes: k141_40304_6482_5022

7. FACOAL170(anteiso), EC 6.2.1.2, 6.2.1.3
   ATP + CoA + fa12 -> AMP + PPi + fa12coa  (cytosol)
   Genes: k141_40304_6482_5022

8. FACOAL170(ISO), EC 6.2.1.2, 6.2.1.3
   ATP + CoA + fa11 -> AMP + PPi + fa11coa  (cytosol)
   Genes: k141_205537_491_1420

9. acyl-coenzyme A ligase, EC 6.2.1.2, 6.2.1.3
   ATP + CoA + Myristic acid -> H+ + AMP + PPi + Myristoyl-CoA  (cytosol)
   Genes: k141_138224_1117_2367

10. fatty-acid-CoA ligase (decanoate transport via vectoral Co-A coupling), EC 6.2.1.2, 6.2.1.3
   ATP [cytosol] + CoA [cytosol] + H+ [extracellular space] + Decanoate [extracellular space] -> 2 H+ [cytosol] + AMP [cytosol] + PPi [cytosol] + Decanoyl-CoA [cytosol]
   Genes: k141_40304_6482_5022

11. fatty-acid-CoA ligase (dodecanoate transport via vectoral Co-A coupling), EC 6.2.1.2, 6.2.1.3
   ATP [cytosol] + CoA [cytosol] + H+ [extracellular space] + ddca [extracellular space] -> 2 H+ [cytosol] + AMP [cytosol] + PPi [cytosol] + Lauroyl-CoA [cytosol]
   Genes: k141_40304_6482_5022

12. fatty-acid-CoA ligase (tetradecanoate transport via vectoral Co-A coupling), EC 6.2.1.2, 6.2.1.3
   ATP [cytosol] + CoA [cytosol] + H+ [extracellular space] + Myristic acid [extracellular space] -> 2 H+ [cytosol] + AMP [cytosol] + PPi [cytosol] + Myristoyl-CoA [cytosol]
   Genes: k141_40304_6482_5022

13. fatty-acid-CoA ligase (tetradecenoate transport via vectoral Co-A coupling), EC 6.2.1.2, 6.2.1.3
   ATP [cytosol] + CoA [cytosol] + H+ [extracellular space] + tetradecenoate [extracellular space] -> H+ [cytosol] + AMP [cytosol] + PPi [cytosol] + Tetradecenoyl-CoA [cytosol]
   Genes: k141_40304_6482_5022

14. fatty-acid-CoA ligase (hexadecanoate transport via vectoral Co-A coupling), EC 6.2.1.2, 6.2.1.3
   ATP [cytosol] + CoA [cytosol] + H+ [extracellular space] + Palmitate [extracellular space] -> 2 H+ [cytosol] + AMP [cytosol] + PPi [cytosol] + Palmitoyl-CoA [cytosol]
   Genes: k141_40304_6482_5022

15. fatty-acid-CoA ligase (hexadecenoate transport via vectoral Co-A coupling), EC 6.2.1.2, 6.2.1.3
   ATP [cytosol] + CoA [cytosol] + H+ [extracellular space] + hexadecenoate [extracellular space] -> H+ [cytosol] + AMP [cytosol] + PPi [cytosol] + Hexadecenoyl-CoA [cytosol]
   Genes: k141_40304_6482_5022

16. fatty-acid-CoA ligase (octadecanoate transport via vectoral Co-A coupling), EC 6.2.1.2, 6.2.1.3
   ATP [cytosol] + CoA [cytosol] + H+ [extracellular space] + ocdca [extracellular space] -> 2 H+ [cytosol] + AMP [cytosol] + PPi [cytosol] + strcoa [cytosol]
   Genes: k141_40304_6482_5022

17. fatty-acid-CoA ligase (octadecenoate transport via vectoral Co-A coupling), EC 6.2.1.2, 6.2.1.3
   ATP [cytosol] + CoA [cytosol] + H+ [extracellular space] + octadecenoate [extracellular space] -> H+ [cytosol] + AMP [cytosol] + PPi [cytosol] + Octadecenoyl-CoA [cytosol]
   Genes: k141_40304_6482_5022

18. fatty-acid-CoA ligase (hexanoate transport via vectoral Co-A coupling), EC 6.2.1.2, 6.2.1.3
   ATP [cytosol] + CoA [cytosol] + H+ [extracellular space] + Hexanoate [extracellular space] -> 2 H+ [cytosol] + AMP [cytosol] + PPi [cytosol] + Hexanoyl-CoA [cytosol]
   Genes: k141_40304_6482_5022

19. fatty-acid-CoA ligase (octanoate transport via vectoral Co-A coupling), EC 6.2.1.2, 6.2.1.3
   ATP [cytosol] + CoA [cytosol] + H+ [extracellular space] + octanoate [extracellular space] -> 2 H+ [cytosol] + AMP [cytosol] + PPi [cytosol] + Octanoyl-CoA [cytosol]
   Genes: k141_155902_8172_6592

20. octanoyl-CoA ligase, EC 6.2.1.2, 6.2.1.3
   ATP + CoA + octanoate -> H+ + AMP + PPi + Octanoyl-CoA  (cytosol)
   Genes: k141_40304_6482_5022

21. fatty-acid--CoA ligase (octadecynoate), EC 6.2.1.2, 6.2.1.3
   ATP + CoA + octadecynoate -> AMP + PPi + Octadecynoyl-CoA  (cytosol)
   Genes: k141_40304_6482_5022

22. acyl-coenzyme A ligase, EC 6.2.1.2, 6.2.1.3
   ATP + CoA + ocdca -> H+ + AMP + PPi + strcoa  (cytosol)
   Genes: k141_40304_6482_5022

23. acyl-coenzyme A ligase, EC 6.2.1.2, 6.2.1.3
   ATP + CoA + ddca -> H+ + AMP + PPi + Lauroyl-CoA  (cytosol)
   Genes: k141_40304_6482_5022

24. fatty-acid--CoA ligase (decanoate), peroxisomal, EC 6.2.1.2, 6.2.1.3
   ATP + CoA + Decanoate -> H+ + AMP + PPi + Decanoyl-CoA  (cytosol)
   Genes: k141_103010_10220_9294 or k141_138224_5198_6034

25. fatty-acid--CoA ligase (Iso-C16:1), EC 6.2.1.2, 6.2.1.3
   ATP + CoA + Fatty acid (Iso-C16:1) <-> H+ + AMP + PPi + Iso-C16:1 CoA  (cytosol)
   Genes: k141_40304_6482_5022

26. fatty-acid--CoA ligase (anteiso-C17:1), EC 6.2.1.2, 6.2.1.3
   ATP + CoA + Fatty acid (Anteiso-C17:1) <-> H+ + AMP + PPi + Anteiso-C17:1 CoA  (cytosol)
   Genes: k141_40304_6482_5022

27. fatty-acid--CoA ligase (Iso-C17:1), EC 6.2.1.2, 6.2.1.3
   ATP + CoA + Fatty acid (Iso-C17:1) <-> H+ + AMP + PPi + Iso-C17:1 CoA  (cytosol)
   Genes: k141_9748_682_1113

28. fatty-acid--CoA ligase (Iso-C14:0), EC 6.2.1.2, 6.2.1.3
   ATP + CoA + fa1 -> AMP + PPi + Iso-C14:0 CoA  (cytosol)
   Genes: k141_40304_6482_5022

29. fatty-acid--CoA ligase (anteiso-C15:0), EC 6.2.1.2, 6.2.1.3
   ATP + CoA + fa4 -> AMP + PPi + Anteiso-C15:0 CoA  (cytosol)
   Genes: k141_40304_6482_5022

30. fatty-acid--CoA ligase (Iso-C15:0), EC 6.2.1.2, 6.2.1.3
   ATP + CoA + fa3 -> AMP + PPi + Iso-C15:0 CoA  (cytosol)
   Genes: k141_40304_6482_5022

31. fatty-acid--CoA ligase (Iso-C16:0), EC 6.2.1.2, 6.2.1.3
   ATP + CoA + fa6 -> AMP + PPi + Iso-C16:0 CoA  (cytosol)
   Genes: k141_40304_6482_5022

32. fatty-acid--CoA ligase (Iso-C17:0), EC 6.2.1.2, 6.2.1.3
   ATP + CoA + fa11 -> AMP + PPi + Iso-C17:0 CoA  (cytosol)
   Genes: k141_199738_2130_1 or k141_69913_3512_1707

33. acyl coa transferase (c18:1(c9)), EC 6.2.1.2, 6.2.1.3
   ATP + CoA + Oleate -> H+ + AMP + PPi + cis-octadec-9-enoyl-coa  (cytosol)
   Genes: k141_155902_8172_6592

Subsystem: long-chain fatty acid activation